Menaquinone biosynthesis in Streptomyces regalis

Class: Quinol/quinone metabolism. Proteins placed by automatic annotation (unreviewed entries).

Sub-pathway: menaquinol from 1,4-dihydroxy-2-naphthoate
Step 2 of 2: demethylmenaquinone methyltransferase (EC 2.1.1.163). Genes: menG (ADL12_29235, A0A117MPA2)
  a 2-demethylmenaquinol + S-adenosyl-L-methionine = a menaquinol + S-adenosyl-L-homocysteine + H(+) [RHEA:42640]

Not placed at a step:
Member: futalosine hydrolase (EC 3.2.2.26). Genes: mqnB (ADL12_30470, A0A101JI28)
  futalosine + H2O = dehypoxanthine futalosine + hypoxanthine [RHEA:25904]
Member: aminodeoxyfutalosine synthase (EC 2.5.1.120). Genes: mqnE (ADL12_29395, A0A117MPA8)
  3-[(1-carboxyvinyl)-oxy]benzoate + S-adenosyl-L-methionine + H2O = 6-amino-6-deoxyfutalosine + hydrogencarbonate + L-methionine + H(+) [RHEA:33075]
Member: cyclic dehypoxanthinyl futalosine synthase (EC 1.21.98.1). Genes: mqnC (ADL12_29255, A0A101JK25)
  dehypoxanthine futalosine + S-adenosyl-L-methionine = cyclic dehypoxanthinylfutalosinate + 5'-deoxyadenosine + L-methionine + H(+) [RHEA:33083]
Member: 5,8-dihydroxy-2-naphthoate synthase (EC 4.1.99.29). Genes: mqnD (ADL12_30475, A0A101JI29)
  cyclic dehypoxanthinylfutalosinate = 1,4-dihydroxy-6-naphthoate + dihydroxyacetone [RHEA:33087]
Member: chorismate dehydratase (EC 4.2.1.151). Genes: mqnA (ADL12_29275, A0A101JKB3)
  chorismate = 3-[(1-carboxyvinyl)-oxy]benzoate + H2O [RHEA:40051]
Other members. Genes: ADL12_17390 (A0A0X3V541)
